Protoporphyrin-IX biosynthesis in Photobacterium sanctipauli

Class: Porphyrin-containing compound metabolism. Proteins placed by automatic annotation (unreviewed entries).

Sub-pathway: 5-aminolevulinate from L-glutamyl-tRNA(Glu)
Step 1 of 2: glutamyl-tRNA reductase (EC 1.2.1.70). Genes: hemA (C9I98_22310, A0A2T3NGQ7)
  (S)-4-amino-5-oxopentanoate + tRNA(Glu) + NADP(+) = L-glutamyl-tRNA(Glu) + NADPH + H(+) [RHEA:12344]
Step 2 of 2: glutamate-1-semialdehyde 2,1-aminomutase (EC 5.4.3.8). Genes: hemL (C9I98_14365, A0A2T3NS03)
  (S)-4-amino-5-oxopentanoate = 5-aminolevulinate [RHEA:14265]

Sub-pathway: coproporphyrinogen-III from 5-aminolevulinate
Step 1 of 4: porphobilinogen synthase (EC 4.2.1.24). Genes: C9I98_22475 (A0A2T3NER7)
  2 5-aminolevulinate = porphobilinogen + 2 H2O + H(+) [RHEA:24064]
Step 2 of 4: hydroxymethylbilane synthase (EC 2.5.1.61). Genes: hemC (C9I98_22515, A0A2T3NEV8)
  4 porphobilinogen + H2O = hydroxymethylbilane + 4 NH4(+) [RHEA:13185]
Step 3 of 4: uroporphyrinogen-III synthase (EC 4.2.1.75). Genes: C9I98_22510 (A0A2T3NES5)
  hydroxymethylbilane = uroporphyrinogen III + H2O [RHEA:18965]
Step 4 of 4: uroporphyrinogen decarboxylase (EC 4.1.1.37). Genes: hemE (C9I98_23400, A0A2T3ND89)
  uroporphyrinogen III + 4 H(+) = coproporphyrinogen III + 4 CO2 [RHEA:19865]

Sub-pathway: protoporphyrinogen-IX from coproporphyrinogen-III (AdoMet route)
Step 1 of 1: coproporphyrinogen dehydrogenase (EC 1.3.98.3). Genes: hemN (C9I98_22665, A0A2T3NF06)
  coproporphyrinogen III + 2 S-adenosyl-L-methionine = protoporphyrinogen IX + 2 5'-deoxyadenosine + 2 L-methionine + 2 CO2 [RHEA:15425]

Sub-pathway: protoporphyrinogen-IX from coproporphyrinogen-III (O2 route)
Step 1 of 1: coproporphyrinogen oxidase (EC 1.3.3.3). Genes: hemF (C9I98_24115, A0A2T3NCL4)
  coproporphyrinogen III + O2 + 2 H(+) = protoporphyrinogen IX + 2 CO2 + 2 H2O [RHEA:18257]

Sub-pathway: protoporphyrin-IX from protoporphyrinogen-IX
Step 1 of 1: protoporphyrinogen IX dehydrogenase (quinone) (EC 1.3.5.3). Genes: hemG (C9I98_23740, A0A2T3NC38)
  protoporphyrinogen IX + 3 a ubiquinone = protoporphyrin IX + 3 a ubiquinol [RHEA:63936]
  protoporphyrinogen IX + 3 a quinone = protoporphyrin IX + 3 a quinol [RHEA:65032]
  protoporphyrinogen IX + 3 a menaquinone = protoporphyrin IX + 3 a menaquinol [RHEA:27409]
